HL.SW.v1.0.G032357 targets
Humulus lupulus, PlantRegMap

Method: promoter scan with the factor's binding motif, no further support

Genes with the motif in their promoter (162):
HL.SW.v1.0.G041611, HL.SW.v1.0.G046589, HL.SW.v1.0.G026566, HL.SW.v1.0.G020958, HL.SW.v1.0.G023827, HL.SW.v1.0.G028270, HL.SW.v1.0.G010116, HL.SW.v1.0.G019467, HL.SW.v1.0.G035026, HL.SW.v1.0.G008804, HL.SW.v1.0.G046262, HL.SW.v1.0.G030922, HL.SW.v1.0.G025114, HL.SW.v1.0.G011230, HL.SW.v1.0.G007994, HL.SW.v1.0.G039374, HL.SW.v1.0.G040456, HL.SW.v1.0.G038448, HL.SW.v1.0.G016883, HL.SW.v1.0.G031593, HL.SW.v1.0.G010075, HL.SW.v1.0.G043492, HL.SW.v1.0.G007196, HL.SW.v1.0.G005253, HL.SW.v1.0.G024434,
HL.SW.v1.0.G041005, HL.SW.v1.0.G016734, HL.SW.v1.0.G040676, HL.SW.v1.0.G003803, HL.SW.v1.0.G016333, HL.SW.v1.0.G029686, HL.SW.v1.0.G039969, HL.SW.v1.0.G009546, HL.SW.v1.0.G011131, HL.SW.v1.0.G045802, HL.SW.v1.0.G005120, HL.SW.v1.0.G031993, HL.SW.v1.0.G007481, HL.SW.v1.0.G005967, HL.SW.v1.0.G011609, HL.SW.v1.0.G021016, HL.SW.v1.0.G031189, HL.SW.v1.0.G007993, HL.SW.v1.0.G043872, HL.SW.v1.0.G013734, HL.SW.v1.0.G015094, HL.SW.v1.0.G029069, HL.SW.v1.0.G029241, HL.SW.v1.0.G041367, HL.SW.v1.0.G026616,
HL.SW.v1.0.G035132, HL.SW.v1.0.G033816, HL.SW.v1.0.G018561, HL.SW.v1.0.G032260, HL.SW.v1.0.G017144, HL.SW.v1.0.G017345, HL.SW.v1.0.G042927, HL.SW.v1.0.G023821, HL.SW.v1.0.G017361, HL.SW.v1.0.G041600, HL.SW.v1.0.G015419, HL.SW.v1.0.G018140, HL.SW.v1.0.G023994, HL.SW.v1.0.G034383, HL.SW.v1.0.G043534, HL.SW.v1.0.G028662, HL.SW.v1.0.G013120, HL.SW.v1.0.G015926, HL.SW.v1.0.G006701, HL.SW.v1.0.G043262, HL.SW.v1.0.G001670, HL.SW.v1.0.G017139, HL.SW.v1.0.G015827, HL.SW.v1.0.G024001, HL.SW.v1.0.G032806,
HL.SW.v1.0.G045847, HL.SW.v1.0.G006145, HL.SW.v1.0.G024329, HL.SW.v1.0.G000996, HL.SW.v1.0.G017540, HL.SW.v1.0.G025142, HL.SW.v1.0.G001950, HL.SW.v1.0.G001400, HL.SW.v1.0.G020355, HL.SW.v1.0.G007099, HL.SW.v1.0.G033338, HL.SW.v1.0.G003870, HL.SW.v1.0.G013740, HL.SW.v1.0.G037865, HL.SW.v1.0.G021309, HL.SW.v1.0.G042314, HL.SW.v1.0.G045950, HL.SW.v1.0.G016779, HL.SW.v1.0.G043963, HL.SW.v1.0.G019569, HL.SW.v1.0.G032961, HL.SW.v1.0.G027150, HL.SW.v1.0.G023961, HL.SW.v1.0.G002125, HL.SW.v1.0.G000292,
HL.SW.v1.0.G000928, HL.SW.v1.0.G012592, HL.SW.v1.0.G038702, HL.SW.v1.0.G042521, HL.SW.v1.0.G025539, HL.SW.v1.0.G036349, HL.SW.v1.0.G013121, HL.SW.v1.0.G040205, HL.SW.v1.0.G023826, HL.SW.v1.0.G006050, HL.SW.v1.0.G014799, HL.SW.v1.0.G025087, HL.SW.v1.0.G033339, HL.SW.v1.0.G004484, HL.SW.v1.0.G028241, HL.SW.v1.0.G040055, HL.SW.v1.0.G036936, HL.SW.v1.0.G012245, HL.SW.v1.0.G025618, HL.SW.v1.0.G009776, HL.SW.v1.0.G034334, HL.SW.v1.0.G046087, HL.SW.v1.0.G002741, HL.SW.v1.0.G017588, HL.SW.v1.0.G041736,
HL.SW.v1.0.G009519, HL.SW.v1.0.G042942, HL.SW.v1.0.G021891, HL.SW.v1.0.G027818, HL.SW.v1.0.G006957, HL.SW.v1.0.G000294, HL.SW.v1.0.G046356, HL.SW.v1.0.G020054, HL.SW.v1.0.G005497, HL.SW.v1.0.G044018, HL.SW.v1.0.G019157, HL.SW.v1.0.G006643, HL.SW.v1.0.G046084, HL.SW.v1.0.G024140, HL.SW.v1.0.G016312, HL.SW.v1.0.G038413, HL.SW.v1.0.G009714, HL.SW.v1.0.G023878, HL.SW.v1.0.G006289, HL.SW.v1.0.G004470, HL.SW.v1.0.G024142, HL.SW.v1.0.G000623, HL.SW.v1.0.G043884, HL.SW.v1.0.G024896, HL.SW.v1.0.G009434,
HL.SW.v1.0.G020202, HL.SW.v1.0.G015708, HL.SW.v1.0.G043588, HL.SW.v1.0.G022907, HL.SW.v1.0.G044471, HL.SW.v1.0.G030309, HL.SW.v1.0.G014100, HL.SW.v1.0.G040190, HL.SW.v1.0.G018723, HL.SW.v1.0.G006042, HL.SW.v1.0.G023179, HL.SW.v1.0.G010136
